IMP biosynthesis via de novo pathway in Candidatus Brocadia fulgida

Class: Purine metabolism. Proteins placed by automatic annotation (unreviewed entries).

Sub-pathway: IMP from 5-formamido-1-(5-phospho-D-ribosyl)imidazole-4-carboxamide
Step 1 of 1: IMP cyclohydrolase (EC 3.5.4.10); phosphoribosylaminoimidazolecarboxamide formyltransferase (EC 2.1.2.3). Genes: purH (BROFUL_02037, A0A0M2UTU6)
  IMP + H2O = 5-formamido-1-(5-phospho-D-ribosyl)imidazole-4-carboxamide [RHEA:18445]
  (6R)-10-formyltetrahydrofolate + 5-amino-1-(5-phospho-beta-D-ribosyl)imidazole-4-carboxamide = 5-formamido-1-(5-phospho-D-ribosyl)imidazole-4-carboxamide + (6S)-5,6,7,8-tetrahydrofolate [RHEA:22192]

Sub-pathway: N(1)-(5-phospho-D-ribosyl)glycinamide from 5-phospho-alpha-D-ribose 1-diphosphate
Step 1 of 2: amidophosphoribosyltransferase (EC 2.4.2.14). Genes: purF (BROFUL_01431, A0A0M2UVK9)
  5-phospho-beta-D-ribosylamine + L-glutamate + diphosphate = 5-phospho-alpha-D-ribose 1-diphosphate + L-glutamine + H2O [RHEA:14905]
Step 2 of 2: phosphoribosylamine--glycine ligase (EC 6.3.4.13). Genes: purD (BROFUL_00671, A0A0M2UWW1)
  5-phospho-beta-D-ribosylamine + glycine + ATP = N(1)-(5-phospho-beta-D-ribosyl)glycinamide + ADP + phosphate + H(+) [RHEA:17453]

Sub-pathway: N(2)-formyl-N(1)-(5-phospho-D-ribosyl)glycinamide from N(1)-(5-phospho-D-ribosyl)glycinamide (10-formyl THF route)
Step 1 of 1: phosphoribosylglycinamide formyltransferase 1 (EC 2.1.2.2). Genes: purN (BROFUL_02852, A0A0M2UVE2)
  N(1)-(5-phospho-beta-D-ribosyl)glycinamide + (6R)-10-formyltetrahydrofolate = N(2)-formyl-N(1)-(5-phospho-beta-D-ribosyl)glycinamide + (6S)-5,6,7,8-tetrahydrofolate + H(+) [RHEA:15053]

Sub-pathway: 5-amino-1-(5-phospho-D-ribosyl)imidazole from N(2)-formyl-N(1)-(5-phospho-D-ribosyl)glycinamide
Step 1 of 2: phosphoribosylformylglycinamidine synthase (EC 6.3.5.3). Genes: purL (BROFUL_03196, A0A0M2UQK3)
  N(2)-formyl-N(1)-(5-phospho-beta-D-ribosyl)glycinamide + L-glutamine + ATP + H2O = 2-formamido-N(1)-(5-O-phospho-beta-D-ribosyl)acetamidine + L-glutamate + ADP + phosphate + H(+) [RHEA:17129]
Step 1 of 2: phosphoribosylformylglycinamidine synthase (EC 6.3.5.3); glutaminase (EC 3.5.1.2). Genes: purQ (BROFUL_00756, A0A0M2UXA7)
  N(2)-formyl-N(1)-(5-phospho-beta-D-ribosyl)glycinamide + L-glutamine + ATP + H2O = 2-formamido-N(1)-(5-O-phospho-beta-D-ribosyl)acetamidine + L-glutamate + ADP + phosphate + H(+) [RHEA:17129]
  L-glutamine + H2O = L-glutamate + NH4(+) [RHEA:15889]
Step 2 of 2: phosphoribosylformylglycinamidine cyclo-ligase (EC 6.3.3.1). Genes: purM (BROFUL_02217, A0A0M2UTB6)
  2-formamido-N(1)-(5-O-phospho-beta-D-ribosyl)acetamidine + ATP = 5-amino-1-(5-phospho-beta-D-ribosyl)imidazole + ADP + phosphate + H(+) [RHEA:23032]

Sub-pathway: 5-amino-1-(5-phospho-D-ribosyl)imidazole-4-carboxylate from 5-amino-1-(5-phospho-D-ribosyl)imidazole (N5-CAIR route)
Step 2 of 2: 5-(carboxyamino)imidazole ribonucleotide mutase (EC 5.4.99.18). Genes: purE (BROFUL_02464, A0A0M2URV5)
  5-carboxyamino-1-(5-phospho-D-ribosyl)imidazole + H(+) = 5-amino-1-(5-phospho-D-ribosyl)imidazole-4-carboxylate [RHEA:13193]

Sub-pathway: 5-amino-1-(5-phospho-D-ribosyl)imidazole-4-carboxamide from 5-amino-1-(5-phospho-D-ribosyl)imidazole-4-carboxylate
Step 1 of 2: phosphoribosylaminoimidazolesuccinocarboxamide synthase (EC 6.3.2.6). Genes: purC (BROFUL_02962, A0A0M2URS0)
  5-amino-1-(5-phospho-D-ribosyl)imidazole-4-carboxylate + L-aspartate + ATP = (2S)-2-[5-amino-1-(5-phospho-beta-D-ribosyl)imidazole-4-carboxamido]succinate + ADP + phosphate + 2 H(+) [RHEA:22628]
Step 2 of 2: adenylosuccinate lyase (EC 4.3.2.2). Genes: BROFUL_00261 (A0A0M2UYW5)
  (2S)-2-[5-amino-1-(5-phospho-beta-D-ribosyl)imidazole-4-carboxamido]succinate = 5-amino-1-(5-phospho-beta-D-ribosyl)imidazole-4-carboxamide + fumarate [RHEA:23920]
  N(6)-(1,2-dicarboxyethyl)-AMP = fumarate + AMP [RHEA:16853]
